Vitamins and Cofactor Biosynthesis in Maritalea myrionectae DSM 19524
Subsystem of EMBL GEMs Maritalea myrionectae DSM 19524, a genome-scale metabolic model of Maritalea myrionectae DSM 19524. It holds 5 reactions and 5 genes.
The model file names no subsystems; reactions are grouped by the subsystem or pathway that their identifiers have in BiGG, VMH, KEGG or MetaCyc, so a group may be only a fragment of its pathway.

- CoA + H2O → 2 H+ + Pantetheine 4'-phosphate + Adenosine 3',5'-bisphosphate in the cytosol. Acyl Carrier Protein Synthase (EC 3.6.1.-), encoded by WP_051213548.1.
- FADH2 + H+ + 5,10-Methylenetetrahydrofolate → 5-Methyltetrahydrofolate + FAD in the cytosol. 5,10-methylenetetrahydrofolate reductase (FADH2) (EC 1.7.99.5), encoded by WP_084634199.1.
- D-4'-Phosphopantothenate + CTP + L-Cysteine → N-((R)-4-Phosphopantothenoyl)-L-cysteine + CDP + H+ + Phosphate in the cytosol. Phosphopantothenate-cysteine ligase (EC 6.3.2.5), encoded by WP_027835728.1.
- 2 S-Adenosyl-L-methionine + Coproporphyrinogen III + 2 NADPH + 2 Ferredoxin (oxidized form 4:2) → 2 CO2 + 2 5'-Deoxyadenosine + 2 H+ + 2 L-Methionine + 2 NADP+ + Protoporphyrinogen IX + 2 Ferredoxin (reduced form 4:2) in the cytosol. Oxygen Independent coproporphyrinogen-III oxidase, encoded by WP_027835779.1.
- 2-C-methyl-D-erythritol 2,4-cyclodiphosphate + H+ + Ferredoxin (reduced form 4:2) → 1-hydroxy-2-methyl-2-(E)-butenyl 4-diphosphate + H2O + Ferredoxin (oxidized form 4:2) in the cytosol. 2C-methyl-D-erythritol 2,4 cyclodiphosphate dehydratase, encoded by WP_027835983.1.